Organism: Petunia axillaris
Source: MapMan bin assignment (PLAZA 5.0)

Catalytic subunit LCB1 (2):
Peaxi162Scf00699g00636 Peaxi162Scf01013g00014

Catalytic subunit LCB2 (3):
Peaxi162Scf00171g00522, Peaxi162Scf00643g00660, Peaxi162Scf00358g00620

MapMan bin: Lipid metabolism > sphingolipid biosynthesis > serine C-palmitoyltransferase complex
Identifier: 5.4.1
Parent bin: Lipid metabolism > sphingolipid biosynthesis
Child terms with annotated genes: Lipid metabolism > sphingolipid biosynthesis > serine C-palmitoyltransferase complex > catalytic subunit LCB1 (2); Lipid metabolism > sphingolipid biosynthesis > serine C-palmitoyltransferase complex > catalytic subunit LCB2 (3)
